MapMan bin: RNA processing > pre-mRNA splicing > U12-type-intron-specific minor spliceosome > U11/U12 small nuclear ribonucleoprotein particle (snRNP)
Species: Eucalyptus grandis
Database: MapMan bin assignment (PLAZA 5.0)
Identifier: 16.2.4.2
Parent bin: RNA processing > pre-mRNA splicing > U12-type-intron-specific minor spliceosome
Child terms with annotated genes: RNA processing > pre-mRNA splicing > U12-type-intron-specific minor spliceosome > U11/U12 small nuclear ribonucleoprotein particle (snRNP) > protein factor (U11/U12-20K) (1); RNA processing > pre-mRNA splicing > U12-type-intron-specific minor spliceosome > U11/U12 small nuclear ribonucleoprotein particle (snRNP) > protein factor (U11/U12-25K) (1); RNA processing > pre-mRNA splicing > U12-type-intron-specific minor spliceosome > U11/U12 small nuclear ribonucleoprotein particle (snRNP) > RNA chaperone (U11/U12-31K) (1); RNA processing > pre-mRNA splicing > U12-type-intron-specific minor spliceosome > U11/U12 small nuclear ribonucleoprotein particle (snRNP) > protein factor (U11/U12-65K) (1)

RNA processing > pre-mRNA splicing > U12-type-intron-specific minor spliceosome > U11/U12 small nuclear ribonucleoprotein particle (snRNP) > protein factor (U11/U12-20K) (1):
LOC104431204

RNA processing > pre-mRNA splicing > U12-type-intron-specific minor spliceosome > U11/U12 small nuclear ribonucleoprotein particle (snRNP) > protein factor (U11/U12-25K) (1):
- LOC104450432 (U11/U12 small nuclear ribonucleoprotein 25 kDa protein)

RNA processing > pre-mRNA splicing > U12-type-intron-specific minor spliceosome > U11/U12 small nuclear ribonucleoprotein particle (snRNP) > RNA chaperone (U11/U12-31K) (1):
- LOC104454247 (U11/U12 small nuclear ribonucleoprotein 31 kDa protein)

RNA processing > pre-mRNA splicing > U12-type-intron-specific minor spliceosome > U11/U12 small nuclear ribonucleoprotein particle (snRNP) > protein factor (U11/U12-65K) (1):
- LOC104442648 (U11/U12 small nuclear ribonucleoprotein 65 kDa protein)
